Peptidoglycan biosynthesis in Pelagibacterium luteolum

Class: Cell wall biogenesis. Proteins placed by automatic annotation (unreviewed entries).

Member: D-alanine--D-alanine ligase (EC 6.3.2.4). Genes: ddl (SAMN04487974_103304, A0A1G7UWM1)
  2 D-alanine + ATP = D-alanyl-D-alanine + ADP + phosphate + H(+) [RHEA:11224]
Member: UDP-N-acetylmuramate dehydrogenase (EC 1.3.1.98). Genes: murB (SAMN04487974_103305, A0A1G7UXV0)
  UDP-N-acetyl-alpha-D-muramate + NADP(+) = UDP-N-acetyl-3-O-(1-carboxyvinyl)-alpha-D-glucosamine + NADPH + H(+) [RHEA:12248]
Member: UDP-N-acetylglucosamine 1-carboxyvinyltransferase (EC 2.5.1.7). Genes: murA (SAMN04487974_11266, A0A1G7Y5G8)
  phosphoenolpyruvate + UDP-N-acetyl-alpha-D-glucosamine = UDP-N-acetyl-3-O-(1-carboxyvinyl)-alpha-D-glucosamine + phosphate [RHEA:18681]
Member: UDP-N-acetylmuramate--L-alanine ligase (EC 6.3.2.8). Genes: murC (SAMN04487974_103306, A0A1G7UWB4)
  UDP-N-acetyl-alpha-D-muramate + L-alanine + ATP = UDP-N-acetyl-alpha-D-muramoyl-L-alanine + ADP + phosphate + H(+) [RHEA:23372]
Member: UDP-N-acetylmuramoyl-L-alanyl-D-glutamate--2,6-diaminopimelate ligase (EC 6.3.2.13). Genes: murE (SAMN04487974_10395, A0A1G7UIS7)
  UDP-N-acetyl-alpha-D-muramoyl-L-alanyl-D-glutamate + meso-2,6-diaminopimelate + ATP = UDP-N-acetyl-alpha-D-muramoyl-L-alanyl-gamma-D-glutamyl-meso-2,6-diaminopimelate + ADP + phosphate + H(+) [RHEA:23676]
Member: peptidoglycan glycosyltransferase (EC 2.4.99.28). Genes: mtgA (SAMN04487974_10185, A0A1G7RRS2), SAMN04487974_101594 (A0A1G7SM37), SAMN04487974_102297 (A0A1G7TT47), SAMN04487974_105189 (A0A1G7W372)
  [GlcNAc-(1->4)-Mur2Ac(oyl-L-Ala-gamma-D-Glu-L-Lys-D-Ala-D-Ala)](n)-di-trans,octa-cis-undecaprenyl diphosphate + beta-D-GlcNAc-(1->4)-Mur2Ac(oyl-L-Ala-gamma-D-Glu-L-Lys-D-Ala-D-Ala)-di-trans,octa-cis-undecaprenyl diphosphate = [GlcNAc-(1->4)-Mur2Ac(oyl-L-Ala-gamma-D-Glu-L-Lys-D-Ala-D-Ala)](n+1)-di-trans,octa-cis-undecaprenyl diphosphate + di-trans,octa-cis-undecaprenyl diphosphate + H(+) [RHEA:23708]
Member: UDP-N-acetylmuramoyl-tripeptide--D-alanyl-D-alanine ligase (EC 6.3.2.10). Genes: murF (SAMN04487974_10394, A0A1G7UJG7)
  D-alanyl-D-alanine + UDP-N-acetyl-alpha-D-muramoyl-L-alanyl-gamma-D-glutamyl-meso-2,6-diaminopimelate + ATP = UDP-N-acetyl-alpha-D-muramoyl-L-alanyl-gamma-D-glutamyl-meso-2,6-diaminopimeloyl-D-alanyl-D-alanine + ADP + phosphate + H(+) [RHEA:28374]
Member: phospho-N-acetylmuramoyl-pentapeptide-transferase (EC 2.7.8.13). Genes: mraY (SAMN04487974_10393, A0A1G7UIJ2)
  UDP-N-acetyl-alpha-D-muramoyl-L-alanyl-gamma-D-glutamyl-meso-2,6-diaminopimeloyl-D-alanyl-D-alanine + di-trans,octa-cis-undecaprenyl phosphate = di-trans,octa-cis-undecaprenyl diphospho-N-acetyl-alpha-D-muramoyl-L-alanyl-D-glutamyl-meso-2,6-diaminopimeloyl-D-alanyl-D-alanine + UMP [RHEA:28386]
Member: undecaprenyldiphospho-muramoylpentapeptide beta-N-acetylglucosaminyltransferase (EC 2.4.1.227). Genes: murG (SAMN04487974_103307, A0A1G7UWT2)
  di-trans,octa-cis-undecaprenyl diphospho-N-acetyl-alpha-D-muramoyl-L-alanyl-D-glutamyl-meso-2,6-diaminopimeloyl-D-alanyl-D-alanine + UDP-N-acetyl-alpha-D-glucosamine = di-trans,octa-cis-undecaprenyl diphospho-[N-acetyl-alpha-D-glucosaminyl-(1->4)]-N-acetyl-alpha-D-muramoyl-L-alanyl-D-glutamyl-meso-2,6-diaminopimeloyl-D-alanyl-D-alanine + UDP + H(+) [RHEA:31227]
Member: UDP-N-acetyl-alpha-D-muramoyl-L-alanyl-L-glutamate epimerase (EC 5.1.1.23). Genes: murL (SAMN04487974_103256, A0A1G7USV9)
  UDP-N-acetyl-alpha-D-muramoyl-L-alanyl-L-glutamate + ATP + H2O = UDP-N-acetyl-alpha-D-muramoyl-L-alanyl-D-glutamate + AMP + diphosphate + H(+) [RHEA:58812]
Member: UDP-N-acetylmuramoyl-L-alanine--L-glutamate ligase (EC 6.3.2.53). Genes: murD2 (SAMN04487974_103257, A0A1G7USP0)
  UDP-N-acetyl-alpha-D-muramoyl-L-alanine + L-glutamate + ATP = UDP-N-acetyl-alpha-D-muramoyl-L-alanyl-L-glutamate + ADP + phosphate + H(+) [RHEA:58816]
Other members. Genes: SAMN04487974_10131 (A0A1G7RPH4), murJ (SAMN04487974_101577, A0A1G7SN80), SAMN04487974_102476 (A0A1G7U123), SAMN04487974_103139 (A0A1G7UL67), SAMN04487974_106137 (A0A1G7WG28), SAMN04487974_107125 (A0A1G7WUH1), SAMN04487974_108113 (A0A1G7X583), SAMN04487974_10917 (A0A1G7XBV3), SAMN04487974_11257 (A0A1G7Y6C4), SAMN04487974_11740 (A0A1G7Z3A7), SAMN04487974_11755 (A0A1G7Z427), SAMN04487974_11744 (A0A1G7Z456), SAMN04487974_11753 (A0A1G7Z5P1), SAMN04487974_11847 (A0A1G7Z9Y4)
